One subsystem of 1307443.5 (emmamglass/Bacterial_Pathogens_GENRE_Database), a genome-scale metabolic model of Fusobacterium hwasookii ChDC F206: 33 reactions.
The model file names no subsystems; reactions are grouped by the subsystem or pathway that their identifiers have in BiGG, VMH, KEGG or MetaCyc, so a group may be only a fragment of its pathway.

reaction | equation | compartment | EC | gene rule | PMID
manganese transport in via permease (no H+) | Mn2+ [extracellular] ⇌ Mn2+ [cytosol] | several | - | - | -
Light_rxn_1 | 2 NADPH [cytosol] + O2 [cytosol] + 14 H+ [cytosol] → 2 H2O [extracellular] + 12 H+ [extracellular] + 2 NADP [cytosol] | several | - | - | -
protoporphyrinogen IX transport | ProtoporphyrinogenIX [extracellular] ⇌ ProtoporphyrinogenIX [cytosol] | several | - | - | -
Mitochondrial thiamine pyrophosphate carrier 1 | TPP [extracellular] ⇌ TPP [cytosol] | several | - | - | -
- | CoproporphyrinogenIII [extracellular] ⇌ CoproporphyrinogenIII [cytosol] | several | - | - | -
potassium transport via diffusion (extracellular to periplasm) | K+ [extracellular] ⇌ K+ [cytosol] | several | 1.A.1.-.- | - | -
magnesium (Mg+2) transport in/out via proton antiport (periplasm) | 2 H+ [extracellular] + Mg [extracellular] ⇌ 2 H+ [cytosol] + Mg [cytosol] | several | - | - | -
magnesium transport in/out via permease (no H+) | Mg [extracellular] ⇌ Mg [cytosol] | several | 1.A.35.-.- | - | -
calcium (Ca+2) transport via diffusion (extracellular to periplasm) | Ca2+ [extracellular] ⇌ Ca2+ [cytosol] | several | - | - | -
Sulfite Reductase (methylmenaquinone) | 3 methymenaquinol 7 [extracellular] + Sulfite [extracellular] ⇌ 3 methylmenaquinone 7 [cytosol] + 3 H2O [cytosol] + H2S [cytosol] | several | - | - | -
Co(III) Reductase: S. oneidensis | methymenaquinol 7 [extracellular] + 2 Co3+ [extracellular] ⇌ 2 H+ [cytosol] + 2 Co2+ [cytosol] + methylmenaquinone 7 [cytosol] | several | - | - | -
Rxnbwi-115367.Ce | Co2+ [extracellular] + H2O [extracellular] + ATP [cytosol] ⇌ ADP [cytosol] + Phosphate [cytosol] + H+ [cytosol] + Co2+ [cytosol] | several | - | - | -
Transport of dethiobiotin, mitochondrial | Dethiobiotin [extracellular] ⇌ Dethiobiotin [cytosol] | several | - | - | -
Chloride/Proton Antiport | 2 Cl- [extracellular] + H+ [extracellular] ⇌ H+ [cytosol] + 2 Cl- [cytosol] | several | - | - | -
TRANS-RXN0-462.cp | Toxopyrimidine [extracellular] ⇌ Toxopyrimidine [cytosol] | several | - | - | -
Cotransport of L-cysteine and H+ | 2 H+ [extracellular] + 2 L-Cysteine [extracellular] ⇌ 2 H+ [cytosol] + 2 L-Cysteine [cytosol] | several | - | - | -
Trans-Rxnbwi-115362.Ce.Maizeexp.Asn_Asn | L-Asparagine [extracellular] ⇌ L-Asparagine [cytosol] | several | - | - | -
Cotransport of L-serine and H+ | 2 L-Serine [extracellular] + 2 H+ [extracellular] ⇌ 2 L-Serine [cytosol] + 2 H+ [cytosol] | several | - | - | -
Cotransport of L-leucine and H+ | 2 H+ [extracellular] + 2 L-Leucine [extracellular] ⇌ 2 H+ [cytosol] + 2 L-Leucine [cytosol] | several | - | - | -
Cotransport of L-phenylalanine and H+ | 2 L-Phenylalanine [extracellular] + 2 H+ [extracellular] ⇌ 2 L-Phenylalanine [cytosol] + 2 H+ [cytosol] | several | - | - | -
sodium independent glutamine/arginine exchange | L-Arginine [extracellular] + L-Glutamine [extracellular] ⇌ L-Arginine [cytosol] + L-Glutamine [cytosol] | several | - | - | -
L-Lysine Transport Out Via Proton Antiport Reversible | L-Lysine [extracellular] + H+ [extracellular] ⇌ L-Lysine [cytosol] + H+ [cytosol] | several | - | - | -
Cotransport of L-histidine and H+ | 2 H+ [extracellular] + 2 L-Histidine [extracellular] ⇌ 2 H+ [cytosol] + 2 L-Histidine [cytosol] | several | - | - | -
Trans-Rxnbwi-115637.Ce.Maizeexp.Trp_Trp | L-Tryptophan [extracellular] + H+ [extracellular] ⇌ L-Tryptophan [cytosol] + H+ [cytosol] | several | 2.A.3.1.- | - | -
L-Valine Transport In Via Sodium Symport | L-Valine [extracellular] + Na+ [extracellular] ⇌ L-Valine [cytosol] + Na+ [cytosol] | several | - | - | -
Cotransport of L-alanine and H+ | 2 L-Alanine [extracellular] + 2 H+ [extracellular] ⇌ 2 L-Alanine [cytosol] + 2 H+ [cytosol] | several | - | - | -
- | L-Glutamate [extracellular] + L-Proline [extracellular] ⇌ L-Glutamate [cytosol] + L-Proline [cytosol] | several | - | - | -
Aspartate:Na+ symporter | L-Aspartate [extracellular] + Na+ [extracellular] ⇌ L-Aspartate [cytosol] + Na+ [cytosol] | several | - | - | -
Cotransport of L-methionine and H+ | 2 L-Methionine [extracellular] + 2 H+ [extracellular] ⇌ 2 L-Methionine [cytosol] + 2 H+ [cytosol] | several | - | - | -
Trans-Rxnbwi-115637.Ce.Maizeexp.Thr_Thr | H+ [extracellular] + L-Threonine [extracellular] ⇌ H+ [cytosol] + L-Threonine [cytosol] | several | - | - | -
L-tyrosine transport via diffusion (extracellular to periplasm) | L-Tyrosine [extracellular] ⇌ L-Tyrosine [cytosol] | several | - | - | -
L-Isoleucine Transport In Via Sodium Symport | L-Isoleucine [extracellular] + Na+ [extracellular] ⇌ L-Isoleucine [cytosol] + Na+ [cytosol] | several | - | - | -
Cotransport of L-glycine and H+ | 2 Glycine [extracellular] + 2 H+ [extracellular] ⇌ 2 Glycine [cytosol] + 2 H+ [cytosol] | several | - | - | -

Subsystem: Transport